Riboflavin/FAD biosynthesis in Jonquetella anthropi DSM 22815

Genome GCF_000237805.1 (Synergistota); 8 of 12 orthologous groups present.

- ribA, GTP cyclohydrolase II (COG0807; EC 3.5.4.25): JONANDRAFT_RS01105 (WP_008522440.1, 413 aa)
  GTP + 4 H2O = 2,5-diamino-6-hydroxy-4-(5-phosphoribosylamino)-pyrimidine + formate + 2 phosphate + 3 H(+)
- ArfB, 2-amino-5-formylamino-6-ribosylaminopyrimidin-4-one 5'-monophosphate deformylase (COG1402; EC 3.5.1.102): JONANDRAFT_RS05655 (WP_008521592.1, 266 aa)
  2-amino-5-formylamino-6-(5-phospho-D-ribosylamino)pyrimidin-4(3H)-one + H2O = 2,5-diamino-6-(1-D-ribosylamino)pyrimidin-4(3H)-one 5'-phosphate + formate + H(+)
- RibD1, Diaminohydroxyphosphoribosylaminopyrimidine deaminase (COG0117; EC 3.5.4.26): JONANDRAFT_RS01095 (WP_021775729.1, 373 aa)
  2,5-diamino-6-hydroxy-4-(5-phosphoribosylamino)-pyrimidine + H2O + H(+) = 5-amino-6-(5-phospho-D-ribosylamino)uracil + NH4(+)
- RibD2, 5-amino-6-(5-phosphoribosylamino)uracil reductase (COG1985; EC 1.1.1.193): JONANDRAFT_RS01095 (WP_021775729.1, 373 aa)
  5-amino-6-(5-phospho-D-ribitylamino)uracil + NADP(+) = 5-amino-6-(5-phospho-D-ribosylamino)uracil + NADPH + H(+)
- RibB, 3,4-dihydroxy-2-butanone 4-phosphate synthase (COG0108; EC 4.1.99.12): JONANDRAFT_RS01105 (WP_008522440.1, 413 aa)
  D-ribulose 5-phosphate = (2S)-2-hydroxy-3-oxobutyl phosphate + formate + H(+)
- RibE, 6,7-dimethyl-8-ribityllumazine synthase (COG0054; EC 2.5.1.78): JONANDRAFT_RS01110 (WP_008522131.1, 163 aa)
  (2S)-2-hydroxy-3-oxobutyl phosphate + 5-amino-6-(D-ribitylamino)uracil = 6,7-dimethyl-8-(1-D-ribityl)lumazine + phosphate + 2 H2O + H(+)
- RibC, Riboflavin synthase (COG0307; EC 2.5.1.9): JONANDRAFT_RS01100 (WP_008522128.1, 210 aa)
  2 6,7-dimethyl-8-(1-D-ribityl)lumazine + H(+) = 5-amino-6-(D-ribitylamino)uracil + riboflavin
- RibF1, FAD synthase (COG0196; EC 2.7.7.2): JONANDRAFT_RS02710 (WP_008520589.1, 303 aa)
  FMN + ATP + H(+) = FAD + diphosphate
Not found in this genome: gch3 (COG2429), RibCA (COG1731), RifK (COG1339), RibL (COG0615)
